Organism: Pelistega europaea. Proteins placed by automatic annotation (unreviewed entries).

Other members. Genes: lspA (HKX40_02880, A0A7Y4L8Z4)

Pathway: lipoprotein biosynthesis (signal peptide cleavage) (protein modification) in Pelistega europaea.
